Organism: Veillonella dispar ATCC 17748
Category: Metabolite Pathway / Metabolic
Propagated by homology from SMP0002125

Compounds and other labels in the diagram:
Glutathione; Hydrogen Ion; L-Lactic acid; Nickel; Protein; Pyruvaldehyde; Pyruvic acid; S-Lactoylglutathione; Ubiquinol-6; Ubiquinone-6; Water

Summary:
The degradation of methylglyoxal starts with methylglyoxal being degraded by interacting with glutathione and a glyoxalase resulting in the release of a (R)-S-lactoylglutatione. This compound in turn reacts with a water molecule through a glyoxalase II resulting in the releas of glutathione, a hydrogen ion and an R-lactate. The R-lactate in turn reacts with an ubiquinone through a D-lactate dehydrogenase resulting in the release of an ubiquinol and a pyruvate which can then be incorporated the pyruvate metabolism

Pathway: Methylglyoxal Degradation I (SMP0335945, PW341680)